Pathway: altered mitochondrial autophagy pathway
Species: Rattus rattus
Database: Rat Genome Database Pathway Ontology annotations
Description: A mitophagy pathway that deviates from what its normal course should be. Mitochondrial damage and altered mitophagy pathway have been implicated in neurodegenerative diseases associated with aging, such as Parkinson, Huntington and Alzheimer diseases.
Identifier: PW:0001958
Parent terms: is a altered non-apoptotic cell death pathway; is a mitochondrial autophagy pathway; is a altered mitochondria homeostasis pathway; is a altered cellular autophagy
Evidence codes: ISO sequence orthology

Genes annotated directly (2):
- Prkn (parkin RBR E3 ubiquitin protein ligase): ISO PMID:24735649
- Pink1 (PTEN induced kinase 1): ISO PMID:24735649
